One subsystem of EMBL GEMs Azonexus hydrophilus DSM 23864, a genome-scale metabolic model of Azonexus hydrophilus DSM 23864: 7 reactions and 6 genes.
The model file names no subsystems; reactions are grouped by the subsystem or pathway that their identifiers have in BiGG, VMH, KEGG or MetaCyc, so a group may be only a fragment of its pathway.

1. Alanine glyoxylate aminotransferase  irreversible, EC 2.6.1.44
   L-Alanine + Glyoxylate ⇌ Glycine + Pyruvate  (cytosol)
   Genes: WP_028995514.1

2. Glycine hydroxymethyltransferase, reversible, EC 2.1.2.1
   L-Serine + 5,6,7,8-Tetrahydrofolate ⇌ Glycine + H2O + 5,10-Methylenetetrahydrofolate  (cytosol)
   Genes: WP_028994910.1

3. Glycine C-acetyltransferase, EC 2.3.1.37
   Acetyl-CoA + Glycine ⇌ L-2-Amino-3-oxobutanoate + CoA  (cytosol)

4. Phosphoglycerate dehydrogenase, EC 1.1.1.95
   3-Phospho-D-glycerate + NAD+ → 3-Phosphohydroxypyruvate + H+ + NADH  (cytosol)

5. Phosphoserine transaminase, EC 2.6.1.52
   3-Phosphohydroxypyruvate + L-Glutamate → 2-Oxoglutarate + O-Phospho-L-serine  (cytosol)
   Genes: WP_028995316.1

6. Phosphoserine phosphatase (L-serine), EC 3.1.3.3
   H2O + O-Phospho-L-serine → Phosphate + L-Serine  (cytosol)
   Genes: WP_028995552.1 or WP_028996055.1

7. L-serine deaminase, EC 4.3.1.19
   L-Serine → Ammonium + Pyruvate  (cytosol)
   Genes: WP_028993818.1

Subsystem: Glycine and Serine Metabolism